caffeoylglucarate biosynthesis

Organism: Solanum lycopersicum
Source: TomatoCyc table of 20230103 (computationally predicted pathway/genome database)

Steps:
1. trans-caffeate + coenzyme A + ATP => (E)-caffeoyl-CoA + AMP + diphosphate (EC 6.2.1.12; RXN-1126)
   no enzyme is linked to this step in the database
2. (E)-caffeoyl-CoA + L-quinate <=> chlorogenate + coenzyme A (EC 2.3.1; RXN-2622)
   enzyme: hydroxycinnamoyl CoA quinate transferase, encoded by HQT
3. D-glucarate + chlorogenate => 2-O-caffeoylglucarate + L-quinate (EC 2.3.1.98; 2.3.1.98-RXN)
   enzyme: chlorogenate-dependent caffeoyltransferase, encoded by CGT
   enzyme: chlorogenic acid:glucaric acid O-caffeoyltransferase, encoded by Solyc01g099010.3, Solyc01g099020.3, Solyc01g099030.4, Solyc01g099050.3, Solyc01g099080.4, Solyc01g108640.1, Solyc08g006487.1, Solyc12g017460.1, Solyc12g096620.1

Genes (11): hqt, CGT, Solyc01g099010, Solyc01g099020, Solyc01g099030, Solyc01g099050, Solyc01g099080, Solyc01g108640, Solyc08g006487, Solyc12g017460, Solyc12g096620

Identifier: PWY-6673
Pathway class: Phenylpropanoid Derivative Biosynthesis
Linked pathways: trans-caffeate -> phenylpropanoid biosynthesis, initial reactions
Evidence in the reference record: computational

Summary (from the reference record of this pathway):
In Solanum lycopersicum cotyledons, the major intermediates of phenylpropanoid metabolism are chlorogenic acid and 2-O-caffeoylglucarate. In quantitative analysis these two compounds appear to be in a precursor-product relation. Protein extracts of tomato cotyledons were able to catalyze the formation of caffeoylglucaric acid when chlorogenic acid was supplied as the acyl donor [PMID 16665274]. Glucaric acid is the oxidation product of glucose and 2-O-caffeoylglucarate is the acylated product. The biosynthesis of the hydrocinnamic acid esters has for long been thought be similar to the caffeic acid ester, the chlorogenic acid. Alternate routes of enzymic synthesis are being pursued such as the possibility of chlorogenic acid acting as an acyl donor molecule for caffeoyltransferases [PMID 16667263]. Leaves of Solanum lycopersicum plants accumulate caffeate esters with quinate, glucarate and galactarate. These esters are formed by the action of three enzymes; caffeate CoA ligase, caffeoyl-CoA quinate caffeoyltransferase and chlorogenate-glucarate caffeoyltransferase as shown in the above pathway [PMID 20880851].
